IMP biosynthesis via salvage pathway in Ruminiclostridium papyrosolvens DSM 2782

Class: Purine metabolism. Proteins placed by automatic annotation (unreviewed entries).

Sub-pathway: IMP from hypoxanthine
Step 1 of 1: hypoxanthine phosphoribosyltransferase (EC 2.4.2.8). Genes: Cpap_2155 (F1TCN5)
  GMP + diphosphate = guanine + 5-phospho-alpha-D-ribose 1-diphosphate [RHEA:25424]
  IMP + diphosphate = hypoxanthine + 5-phospho-alpha-D-ribose 1-diphosphate [RHEA:17973]
